One subsystem of AGORA2 Hydrotalea flava isolate 2, a genome-scale metabolic model of Hydrotalea flava isolate 2, version 2.01: 8 reactions and 6 genes.
Reactions are grouped by the subsystem they have in other AGORA2 strains.

reaction | equation | compartment | EC | gene rule | PMID
N-acetyl-L,L-diaminopimelate deacetylase | H2O + N6-Acetyl-LL-2,6-diaminoheptanedioate <=> LL-2,6-Diaminoheptanedioate + Acetate | cytoplasm | 3.5.1.47 | BC379_RS06620 | -
diaminopimelate epimerase | LL-2,6-Diaminoheptanedioate <=> meso-2,6-Diaminoheptanedioate | cytoplasm | 5.1.1.7 | BC379_RS01800 | -
diaminopimelate decarboxylase | meso-2,6-Diaminoheptanedioate + H+ => CO2 + L-lysine | cytoplasm | 4.1.1.20 | BC379_RS06750 | -
N6-(L-1,3-Dicarboxypropyl)-L-lysine:NADP+ oxidoreductase | H2O + NADP+ + L-saccharopinate(1-) <=> 2-Oxoglutarate + H+ + L-lysine + NADPH | cytoplasm | - | BC379_RS06490 | -
L-2-Amino-6-oxopimelate conversion to 2,3,4,5-Tetrahydrodipicolinate (spontaneous) | L-2-Amino-6-oxopimelate => H2O + H+ + 2,3,4,5-Tetrahydrodipicolinate | cytoplasm | - | - | -
tetrahydrodipicolinate succinylase | H2O + Succinyl-CoA + 2,3,4,5-Tetrahydrodipicolinate => CoA + N-Succinyl-2-L-amino-6-oxoheptanedioate | cytoplasm | 2.3.1.117 | BC379_RS07180 | -
Saccharopine dehydrogenase NADP L glutamate forming | H2O + NADP+ + L-saccharopinate(1-) <=> L-allysine + L-glutamate + H+ + NADPH | cytoplasm | - | BC379_RS06140 | -
N6-(L-1,3-Dicarboxypropyl)-L-lysine:NAD+ oxidoreductase | H2O + NAD+ + L-saccharopinate(1-) <=> L-allysine + L-glutamate + H+ + NADH | cytoplasm | - | BC379_RS06490 | -

Subsystem: Lysine metabolism